Carbon fixation in photosynthetic organisms - Actinomarinicola tropica
KEGG pathway atq00710
Organism: Actinomarinicola tropica (Prokaryotes > Bacteria > Actinomycetota > Actinomarinicola)
The steps and any description are KEGG's general ones. This genome's genes are matched to them by orthology.
Class: Metabolism > Energy metabolism

[CAM (Crassulacean acid metabolism), dark (module M00168, complete in this genome)]
(1) Phosphoenolpyruvate + CO2 => Oxaloacetate. Orthophosphate + Oxaloacetate <=> H2O + Phosphoenolpyruvate + CO2 (R00345, EC 4.1.1.31). Catalysed by phosphoenolpyruvate carboxylase: GH723_03870.
(2) Oxaloacetate => (S)-Malate. (S)-Malate + NAD+ <=> Oxaloacetate + NADH + H+ (R00342, EC 1.1.1.37). Catalysed by malate dehydrogenase: GH723_01815.

[Reductive pentose phosphate cycle (Calvin cycle) (module M00165, partly present)]
(1) CO2 + D-Ribulose 1,5-bisphosphate => 3-Phospho-D-glycerate. Reaction R00024. No gene is listed for this step.
(2) 3-Phospho-D-glycerate => 3-Phospho-D-glyceroyl phosphate. ATP + 3-Phospho-D-glycerate <=> ADP + 3-Phospho-D-glyceroyl phosphate (R01512, EC 2.7.2.3). Catalysed by phosphoglycerate kinase: pgk (GH723_10290).
(3) 3-Phospho-D-glyceroyl phosphate => D-Glyceraldehyde 3-phosphate. D-Glyceraldehyde 3-phosphate + Orthophosphate + NAD+ <=> 3-Phospho-D-glyceroyl phosphate + NADH + H+ (R01061, EC 1.2.1.12, 1.2.1.59). Catalysed by glyceraldehyde 3-phosphate dehydrogenase (phosphorylating): gap (GH723_10295); glyceraldehyde-3-phosphate dehydrogenase (NAD(P)+) (phosphorylating): GH723_02740, GH723_03070, GH723_14930. Alternatively: D-Glyceraldehyde 3-phosphate + Orthophosphate + NADP+ <=> 3-Phospho-D-glyceroyl phosphate + NADPH + H+ (R01063, EC 1.2.1.59). Catalysed by glyceraldehyde-3-phosphate dehydrogenase (NAD(P)+) (phosphorylating): GH723_02740, GH723_03070, GH723_14930.
(4) D-Glyceraldehyde 3-phosphate <=> Glycerone phosphate (R01015, EC 5.3.1.1). Catalysed by triosephosphate isomerase (TIM): GH723_10285.
(5) D-Glyceraldehyde 3-phosphate + Glycerone phosphate => D-Fructose 1,6-bisphosphate. D-Fructose 1,6-bisphosphate <=> Glycerone phosphate + D-Glyceraldehyde 3-phosphate (R01068, EC 4.1.2.13). Catalysed by fructose-bisphosphate aldolase, class I: GH723_14035.
(6) D-Fructose 1,6-bisphosphate => D-Fructose 6-phosphate. D-Fructose 1,6-bisphosphate + H2O <=> D-Fructose 6-phosphate + Orthophosphate (R00762, EC 3.1.3.11). Catalysed by fructose-1,6-bisphosphatase II: glpX (GH723_05525).
(7) D-Fructose 6-phosphate + D-Glyceraldehyde 3-phosphate <=> D-Erythrose 4-phosphate + D-Xylulose 5-phosphate (R01067, EC 2.2.1.1). Catalysed by transketolase: tkt (GH723_09540).
(8) D-Erythrose 4-phosphate + Glycerone phosphate => Sedoheptulose 1,7-bisphosphate. Sedoheptulose 1,7-bisphosphate <=> Glycerone phosphate + D-Erythrose 4-phosphate (R01829, EC 4.1.2.13). Catalysed by fructose-bisphosphate aldolase, class I: GH723_14035.
(9) From the product of step 7: D-Erythrose 4-phosphate + D-Fructose 6-phosphate => Sedoheptulose 7-phosphate + D-Glyceraldehyde 3-phosphate. Sedoheptulose 7-phosphate + D-Glyceraldehyde 3-phosphate <=> D-Erythrose 4-phosphate + D-Fructose 6-phosphate (R08575, EC 2.2.1.2). Catalysed by transaldolase: tal (GH723_09545).
(10) From the product of step 8: Sedoheptulose 1,7-bisphosphate => Sedoheptulose 7-phosphate. Reaction R01845. No gene is listed for this step.
(11) Sedoheptulose 7-phosphate + D-Glyceraldehyde 3-phosphate <=> D-Ribose 5-phosphate + D-Xylulose 5-phosphate (R01641, EC 2.2.1.1). Catalysed by transketolase: tkt.
(12) D-Ribose 5-phosphate <=> D-Ribulose 5-phosphate (R01056, EC 5.3.1.6). Catalysed by ribose 5-phosphate isomerase B: rpiB (GH723_05435), GH723_06275.
(13) From the product of step 11: D-Xylulose 5-phosphate => D-Ribulose 5-phosphate. D-Ribulose 5-phosphate <=> D-Xylulose 5-phosphate (R01529, EC 5.1.3.1). Catalysed by ribulose-phosphate 3-epimerase: rpe (GH723_11950).
(14) D-Ribulose 5-phosphate => D-Ribulose 1,5-bisphosphate. Reaction R01523. No gene is listed for this step.

[Further reactions]
* Pyruvate => Phosphoenolpyruvate. ATP + Pyruvate + Orthophosphate <=> AMP + Phosphoenolpyruvate + Diphosphate (R00206, EC 2.7.9.1). Catalysed by pyruvate, orthophosphate dikinase: GH723_11260.

[Modules complete in this genome]
* CAM (Crassulacean acid metabolism), dark (M00168)
